Pathway: Two-component system - Phaeobacter bryozoorum
KEGG pathway pbrz02020
Organism: Phaeobacter bryozoorum (Prokaryotes > Bacteria > Alphaproteobacteria > Phaeobacter)
Genes are placed on KEGG's reference pathway by orthology. The organism may not use every step.
Only part of this genome's gene assignments is listed here.
Class: Environmental Information Processing > Signal transduction

Two-component signal transduction systems enable bacteria to sense, respond, and adapt to changes in their environment or in their intracellular state. Each two-component system consists of a sensor protein-histidine kinase (HK) and a response regulator (RR). In the prototypical two-component pathway, the sensor HK phosphorylates its own conserved His residue in response to a signal(s) in the environment. Subsequently, the phosphoryl group of HK is transferred onto a specific Asp residue on the RR. The activated RR can then effect changes in cellular physiology, often by regulating gene expression. Two-component pathways thus often enable cells to sense and respond to stimuli by inducing changes in transcription.

Genes:
* ccoN (ACEQPH_04365): cytochrome c oxidase cbb3-type subunit I [K00404; EC 7.1.1.9]
* ccoO (ACEQPH_04370): cytochrome c oxidase cbb3-type subunit II [K00405]
* petB (ACEQPH_00860): ubiquinol-cytochrome c reductase cytochrome b subunit [K00412]
* motA (ACEQPH_01140): chemotaxis protein MotA [K02556]
* phoB (ACEQPH_10590): two-component system, OmpR family, phosphate regulon response regulator PhoB [K07657]
